One subsystem of EMBL GEMs Afipia broomeae ATCC 49717, a genome-scale metabolic model of Afipia broomeae ATCC 49717: 3 reactions and 5 genes.
The model file names no subsystems; reactions are grouped by the subsystem or pathway that their identifiers have in BiGG, VMH, KEGG or MetaCyc, so a group may be only a fragment of its pathway.

1. Acyl-CoA dehydrogenase (butanoyl-CoA), EC 1.3.99.2
   Crotonoyl-CoA + H+ + NADH => Butanoyl-CoA + NAD+  (cytosol)
   Genes: WP_006020194.1

2. Acyl-CoA dehydrogenase (hexanoyl-CoA), EC 1.3.1.44
   H+ + Trans-Hex-2-enoyl-CoA + NADH => Hexanoyl-CoA (n-C6:0CoA) + NAD+  (cytosol)
   Genes: WP_006018948.1 or WP_006020194.1

3. Fatty acid  CoA ligase  tetradecanoate
   ATP + CoA + Tetradecanoate (n-C14:0) => AMP + Diphosphate + Tetradecanoyl-CoA (n-C14:0CoA)  (cytosol)
   Genes: WP_006019215.1 or WP_006019529.1 or WP_006022764.1

Genes: WP_006020194.1, WP_006018948.1, WP_006019215.1, WP_006019529.1, WP_006022764.1

Subsystem: Fatty Acid Degradation